L-kynurenine degradation in Nocardiopsis metallicus

Class: Amino-acid degradation. Proteins placed by automatic annotation (unreviewed entries).

Sub-pathway: L-alanine and anthranilate from L-kynurenine
Step 1 of 1: kynureninase (EC 3.7.1.3). Genes: kynU (HNR07_000288, A0A840W7V0)
  L-kynurenine + H2O = anthranilate + L-alanine + H(+) [RHEA:16813]
  3-hydroxy-L-kynurenine + H2O = 3-hydroxyanthranilate + L-alanine + H(+) [RHEA:25143]
